A KEGG organism pathway
Organism: Terriglobus albidus (Prokaryotes > Bacteria > Acidobacteriota > Terriglobus)
The steps and any description are KEGG's general ones. This genome's genes are matched to them by orthology.

Reaction sequence 1
1. Uracil <=> 5,6-Dihydrouracil. 5,6-Dihydrouracil + NAD+ <=> Uracil + NADH + H+ (R00977, EC 1.3.1.1). Catalysed by dihydropyrimidine dehydrogenase (NAD+) subunit PreT: FTW19_18230; dihydropyrimidine dehydrogenase (NAD+) subunit PreA: preA (FTW19_18225).
2. 5,6-Dihydrouracil <=> 3-Ureidopropionate. 5,6-Dihydrouracil + H2O <=> 3-Ureidopropionate (R02269, EC 3.5.2.2). Catalysed by dihydropyrimidinase: hydA (FTW19_12640).
3. 3-Ureidopropionate <=> beta-Alanine. 3-Ureidopropionate + H2O <=> beta-Alanine + CO2 + Ammonia (R00905, EC 3.5.1.6). Catalysed by beta-ureidopropionase / N-carbamoyl-L-amino-acid hydrolase: FTW19_12645.
4. New starting compound: Thymine => (R)-5,6-Dihydrothymine. (R)-5,6-Dihydrothymine + NAD+ <=> Thymine + NADH + H+ (R11026, EC 1.3.1.1). Catalysed by dihydropyrimidine dehydrogenase (NAD+) subunit PreT: FTW19_18230; dihydropyrimidine dehydrogenase (NAD+) subunit PreA: preA.
5. (R)-5,6-Dihydrothymine => (R)-3-Ureidoisobutyrate. (R)-5,6-Dihydrothymine + H2O <=> (R)-3-Ureidoisobutyrate (R03055, EC 3.5.2.2). Catalysed by dihydropyrimidinase: hydA.
6. (R)-3-Ureidoisobutyrate => (R)-3-Amino-2-methylpropanoate. (R)-3-Ureidoisobutyrate + H2O <=> (R)-3-Amino-2-methylpropanoate + CO2 + Ammonia (R04666, EC 3.5.1.6). Catalysed by beta-ureidopropionase / N-carbamoyl-L-amino-acid hydrolase: FTW19_12645.

Further reactions
* 3-Oxopropanoate => Acetyl-CoA. 3-Oxopropanoate + CoA + NAD+ <=> Acetyl-CoA + CO2 + NADH + H+ (R00705, EC 1.2.1.18, 1.2.1.27). Catalysed by malonate-semialdehyde dehydrogenase (acetylating) / methylmalonate-semialdehyde dehydrogenase: FTW19_21180.
* 3-Oxopropanoate => Acetyl-CoA. 3-Oxopropanoate + CoA + NADP+ <=> Acetyl-CoA + CO2 + NADPH + H+ (R00706, EC 1.2.1.18). Catalysed by malonate-semialdehyde dehydrogenase (acetylating) / methylmalonate-semialdehyde dehydrogenase: FTW19_21180.
* beta-Alanine <=> 3-Oxopropanoate. beta-Alanine + 2-Oxoglutarate <=> 3-Oxopropanoate + L-Glutamate (R00908, EC 2.6.1.19, 2.6.1.55). Catalysed by 4-aminobutyrate aminotransferase: FTW19_07990; taurine---2-oxoglutarate transaminase: FTW19_03315.
* beta-Alanine => Pantothenate. ATP + (R)-Pantoate + beta-Alanine <=> AMP + Diphosphate + Pantothenate (R02473, EC 6.3.2.1). Catalysed by pantoate--beta-alanine ligase: FTW19_05910.

The pathway described above: beta-Alanine metabolism - Terriglobus albidus
KEGG pathway talb00410
Class: Metabolism > Metabolism of other amino acids

Modules complete in this genome
* Pyrimidine degradation, uracil => beta-alanine, thymine => 3-aminoisobutanoate (M00046)
